Path2Models BMID000000142631: Novobiocin biosynthesis
Organism: Candidatus Kinetoplastibacterium blastocrithidii (ex Strigomonas culicis)
2 reactions and 4 genes.
The model assigns no subsystems; reactions are grouped by the KEGG pathway of their KEGG reaction, so a group may be only a fragment of its pathway. Arrows are two-way because the pipeline did not curate directions.

1. L-tyrosine:2-oxoglutarate aminotransferase, EC 2.6.1.1, 2.6.1.5, 2.6.1.57, 2.6.1.9
   2-oxoglutarate + L-tyrosine zwitterion <=> 3-(4-hydroxyphenyl)pyruvate + L-glutamate  (intracellular)
   Genes: CKBE_00188 or CKBE_00544 or CKBE_00371
   KEGG R00734

2. Prephenate:NAD+ oxidoreductase(decarboxylating), EC 1.3.1.12, 1.3.1.43, 1.3.1.52
   prephenate + NAD(+) <=> NADH(2-) + CO(2) + 3-(4-hydroxyphenyl)pyruvate  (intracellular)
   Genes: CKBE_00543
   KEGG R01728

Genes: CKBE_00188, CKBE_00544, CKBE_00371, CKBE_00543